Glycosylphosphatidylinositol-anchor biosynthesis in Cutibacterium granulosum DSM 20700

Class: Glycolipid biosynthesis. Proteins placed by automatic annotation (unreviewed entries).

Other members. Genes: H641_03617 (U1GK93)
